A KEGG organism pathway
Organism: Alistipes shahii (Prokaryotes > Bacteria > Bacteroidota > Alistipes)
Derived from the reference map by orthology, which does not show that the pathway is active here.

Reaction sequence 1 (genes listed for only part of it)
(1) L-Glutamate => N-Acetyl-L-glutamate. Reaction R00259. No gene is listed for this step.
(2) N-Acetyl-L-glutamate => N-Acetyl-L-glutamate 5-phosphate. ATP + N-Acetyl-L-glutamate <=> ADP + N-Acetyl-L-glutamate 5-phosphate (R02649, EC 2.7.2.8). Catalysed by acetylglutamate kinase: AL1_17550.
(3) N-Acetyl-L-glutamate 5-phosphate => N-Acetyl-L-glutamate 5-semialdehyde. N-Acetyl-L-glutamate 5-semialdehyde + Orthophosphate + NADP+ <=> N-Acetyl-L-glutamate 5-phosphate + NADPH + H+ (R03443, EC 1.2.1.38). Catalysed by N-acetyl-gamma-glutamyl-phosphate reductase: AL1_17580.
(4) N-Acetyl-L-glutamate 5-semialdehyde => N-Acetylornithine. N-Acetylornithine + 2-Oxoglutarate <=> N-Acetyl-L-glutamate 5-semialdehyde + L-Glutamate (R02283, EC 2.6.1.11). Catalysed by acetylornithine/N-succinyldiaminopimelate aminotransferase: AL1_17570.
(5) N-Acetylornithine + Carbamoyl phosphate => N-Acetyl-L-citrulline. Reaction R07245. No gene is listed for this step.
(6) N-Acetyl-L-citrulline => L-Citrulline. Reaction R09107. No gene is listed for this step.
(7) L-Citrulline + L-Aspartate => N-(L-Arginino)succinate. ATP + L-Citrulline + L-Aspartate <=> AMP + Diphosphate + N-(L-Arginino)succinate (R01954, EC 6.3.4.5). Catalysed by argininosuccinate synthase: AL1_17590.
(8) N-(L-Arginino)succinate => L-Arginine + Fumarate. N-(L-Arginino)succinate <=> Fumarate + L-Arginine (R01086, EC 4.3.2.1). Catalysed by argininosuccinate lyase: AL1_17530.

Reaction sequence 2 (genes listed for only part of it)
(1) Ammonia => L-Glutamine. ATP + L-Glutamate + Ammonia <=> ADP + Orthophosphate + L-Glutamine (R00253, EC 6.3.1.2). Catalysed by glutamine synthetase: AL1_29910.
(2) L-Glutamine => Carbamoyl phosphate. 2 ATP + L-Glutamine + HCO3- + H2O <=> 2 ADP + Orthophosphate + L-Glutamate + Carbamoyl phosphate (R00575, EC 6.3.5.5). Catalysed by carbamoyl-phosphate synthase large subunit: AL1_30890; carbamoyl-phosphate synthase small subunit: AL1_30900.
(3) Carbamoyl phosphate => L-Citrulline. Reaction R01398. No gene is listed for this step.
(4) L-Citrulline => N-(L-Arginino)succinate. Reaction R01954 (AL1_17590), as in step 7 of reaction sequence 1.
(5) N-(L-Arginino)succinate => L-Arginine. Reaction R01086 (AL1_17530), as in step 8 of reaction sequence 1.
(6) L-Arginine => CO2 + Ammonia. Reaction R13308. No gene is listed for this step.

Further reactions
- L-Glutamate <=> Ammonia. L-Glutamate + NADP+ + H2O <=> 2-Oxoglutarate + Ammonia + NADPH + H+ (R00248, EC 1.4.1.4). Catalysed by glutamate dehydrogenase (NADP+): AL1_21640, AL1_30510.
- L-Glutamine => Ammonia. L-Glutamine + H2O <=> L-Glutamate + Ammonia (R00256, EC 3.5.1.2, 6.3.5.5). Catalysed by glutaminase: AL1_03000; carbamoyl-phosphate synthase large subunit: AL1_30890; carbamoyl-phosphate synthase small subunit: AL1_30900.
- 2-Oxoglutarate => L-Glutamate. L-Aspartate + 2-Oxoglutarate <=> Oxaloacetate + L-Glutamate (R00355, EC 2.6.1.1). Catalysed by aspartate aminotransferase: AL1_26810.

Compounds on the reference map, across all species
CO2; Ammonia; L-Glutamate; 2-Oxoglutarate; L-Aspartate; L-Arginine; L-Glutamine; L-Ornithine; Urea; Fumarate; Carbamoyl phosphate; HCO3-; L-Citrulline; N-Acetylornithine; N-Acetyl-L-glutamate; Urea-1-carboxylate; N-Acetyl-L-glutamate 5-semialdehyde; N-(L-Arginino)succinate; N-Acetyl-L-glutamate 5-phosphate; N-Acetyl-L-citrulline; LysW-L-glutamate; LysW-L-glutamyl 5-phosphate; LysW-L-glutamate 5-semialdehyde; LysW-L-ornithine

This pathway is Arginine biosynthesis - Alistipes shahii.
KEGG pathway ash00220
Class: Metabolism > Amino acid metabolism

Related pathways
- Citrate cycle (TCA cycle); Pyrimidine metabolism; Alanine, aspartate and glutamate metabolism; Arginine and proline metabolism; D-Amino acid metabolism; Nitrogen metabolism
